A KEGG organism pathway
Organism: Coccomyxa subellipsoidea (Eukaryotes > Plants > Green algae > Trebouxiophyceae)
Genes are placed on KEGG's reference pathway by orthology. The organism may not use every step.

Reaction sequence 1:
(1) Pyruvate + Thiamin diphosphate => 2-(alpha-Hydroxyethyl)thiamine diphosphate. Pyruvate + Thiamin diphosphate <=> 2-(alpha-Hydroxyethyl)thiamine diphosphate + CO2 (R00014, EC 1.2.4.1). Catalysed by pyruvate dehydrogenase E1 component subunit alpha: COCSUDRAFT_15759, COCSUDRAFT_31344, COCSUDRAFT_52298, COCSUDRAFT_63548; pyruvate dehydrogenase E1 component subunit beta: COCSUDRAFT_21931, COCSUDRAFT_53517.
(2) 2-(alpha-Hydroxyethyl)thiamine diphosphate + Enzyme N6-(lipoyl)lysine <=> [Dihydrolipoyllysine-residue acetyltransferase] S-acetyldihydrolipoyllysine + Thiamin diphosphate (R03270, EC 1.2.4.1). Catalysed by pyruvate dehydrogenase E1 component subunit alpha: COCSUDRAFT_15759, COCSUDRAFT_31344, COCSUDRAFT_52298, COCSUDRAFT_63548; pyruvate dehydrogenase E1 component subunit beta: COCSUDRAFT_21931, COCSUDRAFT_53517.
(3) [Dihydrolipoyllysine-residue acetyltransferase] S-acetyldihydrolipoyllysine <=> Acetyl-CoA + Enzyme N6-(dihydrolipoyl)lysine. Acetyl-CoA + Enzyme N6-(dihydrolipoyl)lysine <=> CoA + [Dihydrolipoyllysine-residue acetyltransferase] S-acetyldihydrolipoyllysine (R02569, EC 2.3.1.12). Catalysed by pyruvate dehydrogenase E2 component (dihydrolipoyllysine-residue acetyltransferase): COCSUDRAFT_23293, COCSUDRAFT_26915, COCSUDRAFT_31081.
Alternative to steps 1-3: Pyruvate => Acetyl-CoA. Pyruvate + CoA + NAD+ <=> Acetyl-CoA + CO2 + NADH + H+ (R00209, EC 1.2.1.104). Catalysed by pyruvate dehydrogenase E1 component subunit alpha: COCSUDRAFT_15759, COCSUDRAFT_31344, COCSUDRAFT_52298, COCSUDRAFT_63548; pyruvate dehydrogenase E1 component subunit beta: COCSUDRAFT_21931, COCSUDRAFT_53517; dihydrolipoyl dehydrogenase: COCSUDRAFT_35270, COCSUDRAFT_67663; pyruvate dehydrogenase E2 component (dihydrolipoyllysine-residue acetyltransferase): COCSUDRAFT_23293, COCSUDRAFT_26915, COCSUDRAFT_31081.
(4) Enzyme N6-(dihydrolipoyl)lysine <=> Enzyme N6-(lipoyl)lysine. Enzyme N6-(dihydrolipoyl)lysine + NAD+ <=> Enzyme N6-(lipoyl)lysine + NADH + H+ (R07618, EC 1.8.1.4). Catalysed by dihydrolipoyl dehydrogenase: COCSUDRAFT_35270, COCSUDRAFT_67663.

Reaction sequence 2:
(1) Phosphoenolpyruvate + CO2 => Oxaloacetate. Orthophosphate + Oxaloacetate <=> H2O + Phosphoenolpyruvate + CO2 (R00345, EC 4.1.1.31). Catalysed by phosphoenolpyruvate carboxylase: COCSUDRAFT_15132, COCSUDRAFT_52173.
(2) Oxaloacetate <=> (S)-Malate. (S)-Malate + NAD+ <=> Oxaloacetate + NADH + H+ (R00342, EC 1.1.1.37). Catalysed by malate dehydrogenase: COCSUDRAFT_22780, COCSUDRAFT_29829; malate dehydrogenase: COCSUDRAFT_14794, COCSUDRAFT_22460, COCSUDRAFT_54363.

Reaction sequence 3 (genes listed for only part of it):
(1) Phosphoenolpyruvate => Oxaloacetate. Reaction R00345 (COCSUDRAFT_15132, COCSUDRAFT_52173), as in step 1 of reaction sequence 2.
(2) Oxaloacetate <=> (S)-Malate. (S)-Malate + NADP+ <=> Oxaloacetate + NADPH + H+ (R00343, EC 1.1.1.82). Catalysed by malate dehydrogenase (NADP+): COCSUDRAFT_36224.
(3) (S)-Malate <=> Pyruvate + CO2. (S)-Malate + NADP+ <=> Pyruvate + CO2 + NADPH + H+ (R00216, EC 1.1.1.40). Catalysed by malate dehydrogenase (oxaloacetate-decarboxylating)(NADP+): COCSUDRAFT_34895, COCSUDRAFT_46220, COCSUDRAFT_62489.
(4) Pyruvate <=> Phosphoenolpyruvate. Reaction R00206. No gene is listed for this step.

Further reactions:
Phosphoenolpyruvate => Pyruvate. ATP + Pyruvate <=> ADP + Phosphoenolpyruvate (R00200, EC 2.7.1.40). Catalysed by pyruvate kinase: COCSUDRAFT_32937, COCSUDRAFT_37338, COCSUDRAFT_53369, COCSUDRAFT_61449, COCSUDRAFT_67234.
Acetyl phosphate => Acetate. Acetyl phosphate + H2O <=> Acetate + Orthophosphate (R00317, EC 3.6.1.7). Catalysed by acylphosphatase: COCSUDRAFT_67661.
Acetate <=> Acetyl adenylate. ATP + Acetate <=> Diphosphate + Acetyl adenylate (R00316, EC 6.2.1.1). Catalysed by acetyl-CoA synthetase: COCSUDRAFT_24798, COCSUDRAFT_28174.
Acetyl adenylate <=> Acetyl-CoA. Acetyl adenylate + CoA <=> AMP + Acetyl-CoA (R00236, EC 6.2.1.1). Catalysed by acetyl-CoA synthetase: COCSUDRAFT_24798, COCSUDRAFT_28174.
Acetyl-CoA => Acetoacetyl-CoA. 2 Acetyl-CoA <=> CoA + Acetoacetyl-CoA (R00238, EC 2.3.1.9). Catalysed by acetyl-CoA C-acetyltransferase: COCSUDRAFT_37141.
Acetyl-CoA => (S)-Malate. (S)-Malate + CoA <=> Acetyl-CoA + H2O + Glyoxylate (R00472, EC 2.3.3.9). Catalysed by malate synthase: COCSUDRAFT_30369.
(S)-Malate <=> Pyruvate. (S)-Malate + NAD+ <=> Pyruvate + CO2 + NADH + H+ (R00214, EC 1.1.1.39). Catalysed by malate dehydrogenase (decarboxylating): COCSUDRAFT_54433.
Pyruvate => Oxaloacetate. ATP + Pyruvate + HCO3- <=> ADP + Orthophosphate + Oxaloacetate (R00344, EC 6.4.1.1). Catalysed by pyruvate carboxylase: COCSUDRAFT_26440.
Acetyl-CoA => Malonyl-CoA. ATP + Acetyl-CoA + HCO3- <=> ADP + Orthophosphate + Malonyl-CoA (R00742, EC 6.4.1.2). Catalysed by acetyl-CoA carboxylase, biotin carboxylase subunit: COCSUDRAFT_64553; acetyl-CoA carboxylase carboxyl transferase subunit alpha: COCSUDRAFT_27575; acetyl-CoA carboxylase carboxyl transferase subunit beta: accD (CospP_p051); acetyl-CoA carboxylase biotin carboxyl carrier protein: COCSUDRAFT_65159; acetyl-CoA carboxylase / biotin carboxylase 1: COCSUDRAFT_26470.
Acetyl-CoA => alpha-Isopropylmalate. alpha-Isopropylmalate + CoA <=> Acetyl-CoA + 3-Methyl-2-oxobutanoic acid + H2O (R01213, EC 2.3.3.13). Catalysed by 2-isopropylmalate synthase: COCSUDRAFT_53294.
(R)-Lactate => Pyruvate. (R)-Lactate + Acceptor <=> Pyruvate + Reduced acceptor (R00297, EC 1.1.99.6). Catalysed by D-lactate dehydrogenase: COCSUDRAFT_23316.
Oxaloacetate <=> Phosphoenolpyruvate. ATP + Oxaloacetate <=> ADP + Phosphoenolpyruvate + CO2 (R00341, EC 4.1.1.49). Catalysed by phosphoenolpyruvate carboxykinase (ATP): COCSUDRAFT_53066.
Phosphoenolpyruvate => Pyruvate. Nucleoside triphosphate + Pyruvate <=> NDP + Phosphoenolpyruvate (R02320, EC 2.7.1.40). Catalysed by pyruvate kinase: COCSUDRAFT_32937, COCSUDRAFT_37338, COCSUDRAFT_53369, COCSUDRAFT_61449, COCSUDRAFT_67234.
(S)-Malate <=> Fumarate. (S)-Malate <=> Fumarate + H2O (R01082, EC 4.2.1.2). Catalysed by fumarate hydratase, class II: COCSUDRAFT_12444.
Ethanol <=> Acetaldehyde. Ethanol + NADP+ <=> Acetaldehyde + NADPH + H+ (R00746, EC 1.1.1.2). Catalysed by alcohol dehydrogenase (NADP+): COCSUDRAFT_48592, COCSUDRAFT_56609, COCSUDRAFT_56610.
Acetaldehyde <=> Acetate. Acetaldehyde + NAD+ + H2O <=> Acetate + NADH + H+ (R00710, EC 1.2.1.3). Catalysed by aldehyde dehydrogenase (NAD+): COCSUDRAFT_12562, COCSUDRAFT_31641, COCSUDRAFT_54894.
Ethanol <=> Acetaldehyde. Ethanol + NAD+ <=> Acetaldehyde + NADH + H+ (R00754, EC 1.1.1.1). Catalysed by S-(hydroxymethyl)glutathione dehydrogenase / alcohol dehydrogenase: COCSUDRAFT_53256.
(R)-S-Lactoylglutathione => (R)-Lactate. (R)-S-Lactoylglutathione + H2O <=> Glutathione + (R)-Lactate (R01736, EC 3.1.2.6). Catalysed by hydroxyacylglutathione hydrolase: COCSUDRAFT_35199, COCSUDRAFT_54042.
(R)-S-Lactoylglutathione <=> Methylglyoxal. (R)-S-Lactoylglutathione <=> Glutathione + Methylglyoxal (R02530, EC 4.4.1.5). Catalysed by lactoylglutathione lyase: COCSUDRAFT_23589, COCSUDRAFT_35198.

Compounds on the reference map, across all species:
Pyruvate; Acetyl-CoA; Acetate; Oxaloacetate; Succinate; Formate; Thiamin diphosphate; Phosphoenolpyruvate; Malonyl-CoA; Acetaldehyde; Fumarate; (S)-Malate; (S)-Lactate; Acetyl phosphate; (R)-Lactate; Acetoacetyl-CoA; (S)-Lactaldehyde; Ethanol; Methylglyoxal; (R)-Lactaldehyde; (R)-2-Hydroxybutane-1,2,4-tricarboxylate; (R)-2-Ethylmalate; alpha-Isopropylmalate; Acetylenedicarboxylate; (R)-S-Lactoylglutathione; 2-Hydroxyethylenedicarboxylate; 2-(alpha-Hydroxyethyl)thiamine diphosphate; Acetyl adenylate; 2-Propylmalate; Enzyme N6-(lipoyl)lysine; Enzyme N6-(dihydrolipoyl)lysine; [Dihydrolipoyllysine-residue acetyltransferase] S-acetyldihydrolipoyllysine

This pathway is Pyruvate metabolism - Coccomyxa subellipsoidea.
KEGG pathway csl00620
Class: Metabolism > Carbohydrate metabolism

Modules complete in this genome:
CAM (Crassulacean acid metabolism), dark (M00168)
Pyruvate oxidation, pyruvate => acetyl-CoA (M00307)

Related pathways:
Glycolysis / Gluconeogenesis; Citrate cycle (TCA cycle); Fatty acid biosynthesis; Alanine, aspartate and glutamate metabolism; Glycine, serine and threonine metabolism; Valine, leucine and isoleucine biosynthesis; Lysine biosynthesis; Glyoxylate and dicarboxylate metabolism; Propanoate metabolism; Butanoate metabolism; Nicotinate and nicotinamide metabolism
